Organism: Mesocricetus auratus. Proteins placed by automatic annotation (unreviewed entries).

Sub-pathway: D-ribose 5-phosphate from beta-D-ribopyranose
Step 2 of 2: ribokinase (EC 2.7.1.15). Genes: Rbks (A0A1U7QJK4)
  D-ribose + ATP = D-ribose 5-phosphate + ADP + H(+) [RHEA:13697]

Pathway: D-ribose degradation (carbohydrate metabolism) in Mesocricetus auratus.
